Pathway: Homologous recombination - Methanosarcina hadiensis
KEGG pathway mhab03440
Organism: Methanosarcina hadiensis (Prokaryotes > Archaea > Methanobacteriota > Methanosarcina)
Genes are placed on KEGG's reference pathway by orthology. The organism may not use every step.
Only part of this genome's gene assignments is listed here.
Class: Genetic Information Processing > Replication and repair

Homologous recombination (HR) is essential for the accurate repair of DNA double-strand breaks (DSBs), potentially lethal lesions. HR takes place in the late S-G2 phase of the cell cycle and involves the generation of a single-stranded region of DNA, followed by strand invasion, formation of a Holliday junction, DNA synthesis using the intact strand as a template, branch migration and resolution. It is investigated that RecA/Rad51 family proteins play a central role. The breast cancer susceptibility protein Brca2 and the RecQ helicase BLM (Bloom syndrome mutated) are tumor suppressors that maintain genome integrity, at least in part, through HR.

Genes
dnaG (RSJ42_15880): DNA primase [K02316; EC 2.7.7.101]
RSJ42_02070: exonuclease SbcCD subunit D [K03547]
recQ (RSJ42_15450): ATP-dependent DNA helicase RecQ [K03654; EC 5.6.2.4]
